# Citrate cycle (TCA cycle) - Gossypium raimondii
KEGG pathway gra00020
Organism: Gossypium raimondii (Eukaryotes > Plants > Eudicots > Mallow family)
The steps and any description are KEGG's general ones. This genome's genes are matched to them by orthology.
Class: Metabolism > Carbohydrate metabolism

The citrate cycle (TCA cycle, Krebs cycle) is an important aerobic pathway for the final steps of the oxidation of carbohydrates and fatty acids. The cycle starts with acetyl-CoA, the activated form of acetate, derived from glycolysis and pyruvate oxidation for carbohydrates and from beta oxidation of fatty acids. The two-carbon acetyl group in acetyl-CoA is transferred to the four-carbon compound of oxaloacetate to form the six-carbon compound of citrate. In a series of reactions two carbons in citrate are oxidized to CO2 and the reaction pathway supplies NADH for use in the oxidative phosphorylation and other metabolic processes. The pathway also supplies important precursor metabolites including 2-oxoglutarate. At the end of the cycle the remaining four-carbon part is transformed back to oxaloacetate. According to the genome sequence data, many organisms seem to lack genes for the full cycle, but contain genes for specific segments.

## Citrate cycle (TCA cycle, Krebs cycle) (module M00009, complete in this genome)
(1) Acetyl-CoA + Oxaloacetate <=> Citrate. Citrate + CoA <=> Acetyl-CoA + H2O + Oxaloacetate (R00351, EC 2.3.3.1). Catalysed by citrate synthase: 105769090, 105802361.
(2) Citrate <=> Isocitrate. Citrate <=> cis-Aconitate + H2O (R01325, EC 4.2.1.3). Catalysed by aconitate hydratase: 105763209, 105764429, 105766731, 105768436, 105768448, 105771404, 105794286. Then: Isocitrate <=> cis-Aconitate + H2O (R01900, EC 4.2.1.3). Catalysed by aconitate hydratase: 105763209, 105764429, 105766731, 105768436, 105768448, 105771404, 105794286. Alternatively: Citrate <=> Isocitrate (R01324, EC 4.2.1.3). Catalysed by aconitate hydratase: 105763209, 105764429, 105766731, 105768436, 105768448, 105771404, 105794286.
(3) Isocitrate => 2-Oxoglutarate. Isocitrate + NADP+ <=> Oxalosuccinate + NADPH + H+ (R01899, EC 1.1.1.42). Catalysed by isocitrate dehydrogenase: 105776446, 105783266, 105798339, 105803643. Then: Oxalosuccinate <=> 2-Oxoglutarate + CO2 (R00268, EC 1.1.1.42). Catalysed by isocitrate dehydrogenase: 105776446, 105783266, 105798339, 105803643. Alternatively: Isocitrate + NADP+ <=> 2-Oxoglutarate + CO2 + NADPH + H+ (R00267, EC 1.1.1.42). Catalysed by isocitrate dehydrogenase: 105776446, 105783266, 105798339, 105803643. Alternatively: Isocitrate + NAD+ <=> 2-Oxoglutarate + CO2 + NADH + H+ (R00709, EC 1.1.1.41). Catalysed by isocitrate dehydrogenase (NAD+): 105762987, 105763195, 105780254, 105799775.
(4) 2-Oxoglutarate + Enzyme N6-(lipoyl)lysine => [Dihydrolipoyllysine-residue succinyltransferase] S-succinyldihydrolipoyllysine. 2-Oxoglutarate + Thiamin diphosphate <=> 3-Carboxy-1-hydroxypropyl-ThPP + CO2 (R00621, EC 1.2.4.2). Catalysed by 2-oxoglutarate dehydrogenase E1 component: 105775968, 105779415, 105779416. Then: 3-Carboxy-1-hydroxypropyl-ThPP + Enzyme N6-(lipoyl)lysine <=> [Dihydrolipoyllysine-residue succinyltransferase] S-succinyldihydrolipoyllysine + Thiamin diphosphate (R03316, EC 1.2.4.2). Catalysed by 2-oxoglutarate dehydrogenase E1 component: 105775968, 105779415, 105779416. Alternatively: 2-Oxoglutarate + Enzyme N6-(lipoyl)lysine <=> [Dihydrolipoyllysine-residue succinyltransferase] S-succinyldihydrolipoyllysine + CO2 (R01700, EC 1.2.4.2). Catalysed by 2-oxoglutarate dehydrogenase E1 component: 105775968, 105779415, 105779416.
(5) [Dihydrolipoyllysine-residue succinyltransferase] S-succinyldihydrolipoyllysine <=> Succinyl-CoA + Enzyme N6-(dihydrolipoyl)lysine. Succinyl-CoA + Enzyme N6-(dihydrolipoyl)lysine <=> CoA + [Dihydrolipoyllysine-residue succinyltransferase] S-succinyldihydrolipoyllysine (R02570, EC 2.3.1.61). Catalysed by 2-oxoglutarate dehydrogenase E2 component (dihydrolipoamide succinyltransferase): 105768465, 105772642, 105790235.
(6) Enzyme N6-(dihydrolipoyl)lysine <=> Enzyme N6-(lipoyl)lysine. Enzyme N6-(dihydrolipoyl)lysine + NAD+ <=> Enzyme N6-(lipoyl)lysine + NADH + H+ (R07618, EC 1.8.1.4). Catalysed by dihydrolipoyl dehydrogenase: 105796931, 105798889, 105800709.
(7) Succinyl-CoA <=> Succinate. GTP + Succinate + CoA <=> GDP + Orthophosphate + Succinyl-CoA (R00432, EC 6.2.1.4). Catalysed by succinyl-CoA synthetase alpha subunit: 105783744, 105794972; succinyl-CoA synthetase beta subunit: 105798249, 105798262. Alternatively: ITP + Succinate + CoA <=> IDP + Orthophosphate + Succinyl-CoA (R00727, EC 6.2.1.4). Catalysed by succinyl-CoA synthetase alpha subunit: 105783744, 105794972; succinyl-CoA synthetase beta subunit: 105798249, 105798262.
(8) Succinate <=> Fumarate. Quinone + Succinate <=> Hydroquinone + Fumarate (R02164, EC 1.3.5.1). Catalysed by succinate dehydrogenase (ubiquinone) flavoprotein subunit: 105763285, 105787544; succinate dehydrogenase (ubiquinone) iron-sulfur subunit: 105763698, 105769320, 105780036; succinate dehydrogenase (ubiquinone) cytochrome b560 subunit: 105777434, sdh3 (27429632); succinate dehydrogenase (ubiquinone) subunit 4: sdh4 (27429565).
(9) Fumarate <=> (S)-Malate. (S)-Malate <=> Fumarate + H2O (R01082, EC 4.2.1.2). Catalysed by fumarate hydratase, class II: 105781570, 105790430, 105793278, 105794532.
(10) (S)-Malate <=> Oxaloacetate. (S)-Malate + NAD+ <=> Oxaloacetate + NADH + H+ (R00342, EC 1.1.1.37). Catalysed by malate dehydrogenase: 105762413, 105777427, 105796729, 105800362; malate dehydrogenase: 105766386, 105778421, 105786046, 105787721, 105787934, 105788417, 105802055.

## Pyruvate oxidation, pyruvate => acetyl-CoA (module M00307, complete in this genome)
(1) Pyruvate + Thiamin diphosphate => 2-(alpha-Hydroxyethyl)thiamine diphosphate. Pyruvate + Thiamin diphosphate <=> 2-(alpha-Hydroxyethyl)thiamine diphosphate + CO2 (R00014, EC 1.2.4.1). Catalysed by pyruvate dehydrogenase E1 component subunit alpha: 105763965, 105764810, 105766120, 105794709, 105802846; pyruvate dehydrogenase E1 component subunit beta: 105764242, 105769508, 105773660, 105773939, 105774430, 105794801.
(2) 2-(alpha-Hydroxyethyl)thiamine diphosphate + Enzyme N6-(lipoyl)lysine <=> [Dihydrolipoyllysine-residue acetyltransferase] S-acetyldihydrolipoyllysine + Thiamin diphosphate (R03270, EC 1.2.4.1). Catalysed by pyruvate dehydrogenase E1 component subunit alpha: 105763965, 105764810, 105766120, 105794709, 105802846; pyruvate dehydrogenase E1 component subunit beta: 105764242, 105769508, 105773660, 105773939, 105774430, 105794801.
(3) [Dihydrolipoyllysine-residue acetyltransferase] S-acetyldihydrolipoyllysine <=> Acetyl-CoA + Enzyme N6-(dihydrolipoyl)lysine. Acetyl-CoA + Enzyme N6-(dihydrolipoyl)lysine <=> CoA + [Dihydrolipoyllysine-residue acetyltransferase] S-acetyldihydrolipoyllysine (R02569, EC 2.3.1.12). Catalysed by pyruvate dehydrogenase E2 component (dihydrolipoyllysine-residue acetyltransferase): 105767364, 105769944, 105773636, 105776709, 105782431.
Alternative to steps 1-3: Pyruvate => Acetyl-CoA. Pyruvate + CoA + NAD+ <=> Acetyl-CoA + CO2 + NADH + H+ (R00209, EC 1.2.1.104). Catalysed by pyruvate dehydrogenase E1 component subunit alpha: 105763965, 105764810, 105766120, 105794709, 105802846; pyruvate dehydrogenase E1 component subunit beta: 105764242, 105769508, 105773660, 105773939, 105774430, 105794801; dihydrolipoyl dehydrogenase: 105796931, 105798889, 105800709; pyruvate dehydrogenase E2 component (dihydrolipoyllysine-residue acetyltransferase): 105767364, 105769944, 105773636, 105776709, 105782431.
(4) Enzyme N6-(dihydrolipoyl)lysine <=> Enzyme N6-(lipoyl)lysine. Reaction R07618 (105796931, 105798889, 105800709), as in step 6 of module M00009.

## Further reactions
Acetyl-CoA + Oxaloacetate <=> Citrate. ATP + Citrate + CoA <=> ADP + Orthophosphate + Acetyl-CoA + Oxaloacetate (R00352, EC 2.3.3.8). Catalysed by ATP citrate (pro-S)-lyase: 105761144, 105764281, 105775358, 105776929, 105780193, 105797775.
Oxaloacetate => Phosphoenolpyruvate. ATP + Oxaloacetate <=> ADP + Phosphoenolpyruvate + CO2 (R00341, EC 4.1.1.49). Catalysed by phosphoenolpyruvate carboxykinase (ATP): 105763500, 105787729, 105804096.

## Compounds on the reference map, across all species
Pyruvate; Acetyl-CoA; 2-Oxoglutarate; Oxaloacetate; Succinate; Thiamin diphosphate; Phosphoenolpyruvate; Succinyl-CoA; Fumarate; (S)-Malate; Citrate; Isocitrate; cis-Aconitate; 2-(alpha-Hydroxyethyl)thiamine diphosphate; Oxalosuccinate; 3-Carboxy-1-hydroxypropyl-ThPP; Enzyme N6-(lipoyl)lysine; Enzyme N6-(dihydrolipoyl)lysine; [Dihydrolipoyllysine-residue succinyltransferase] S-succinyldihydrolipoyllysine; [Dihydrolipoyllysine-residue acetyltransferase] S-acetyldihydrolipoyllysine

## Modules complete in this genome
Citrate cycle, first carbon oxidation, oxaloacetate => 2-oxoglutarate (M00010)
Citrate cycle, second carbon oxidation, 2-oxoglutarate => oxaloacetate (M00011)
Gluconeogenesis, oxaloacetate => fructose-6P (M00003)
Citrate cycle (TCA cycle, Krebs cycle) (M00009)
Pyruvate oxidation, pyruvate => acetyl-CoA (M00307)

## Related pathways
Glycolysis / Gluconeogenesis; Ascorbate and aldarate metabolism; Fatty acid biosynthesis; Fatty acid elongation; Fatty acid degradation; Oxidative phosphorylation; Arginine biosynthesis; Alanine, aspartate and glutamate metabolism; Valine, leucine and isoleucine degradation; Tyrosine metabolism; D-Amino acid metabolism; Glyoxylate and dicarboxylate metabolism
